Organism: Selaginella moellendorffii. PlantSEED functional roles with their genes and reactions; genes were assigned by protein similarity to curated Arabidopsis enzymes.

Glycerol-3-phosphate dehydrogenase [NAD+] (EC 1.1.1.8)
  genes: 271048, 132832
  NAD + Glycerol-3-phosphate <=> NADH + H+ + Glycerone-phosphate
Glycerol-3-phosphate acyltransferase (EC 2.3.1.15)
  genes: 152980, 132845
  Glycerol-3-phosphate + Acyl-[acyl-carrier protein] <=> ACP + ACYL-SN-GLYCEROL-3P
  Glycerol-3-phosphate + Palmitoyl-CoA <=> CoA + 1-Palmitoylglycerol 3-phosphate
  Glycerol-3-phosphate + strcoa <=> CoA + 1-octadecanoyl-sn-glycerol 3-phosphate
1-acyl-sn-glycerol-3-phosphate acyltransferase (EC 2.3.1.51)
  genes: 44654, 146320, 437414, 65256, 73982, 81161
  Acyl-[acyl-carrier protein] + ACYL-SN-GLYCEROL-3P <=> ACP + L-PHOSPHATIDATE
  Palmitoyl-CoA + 1-Palmitoylglycerol 3-phosphate <=> CoA + dipalmitoyl phosphatidate
Phosphatidate cytidylyltransferase (EC 2.7.7.41)
  genes: 270747, 112372
  CTP + H+ + dipalmitoyl phosphatidate <=> PPi + CDP-1,2-dipalmitoylglycerol
  CTP + H+ + 1,2-(9Z-octadecenoyl)-sn-glycero-3-phosphate <=> PPi + CDP-1,2-dioctadecenoylglycerol
CDP-diacylglycerol--glycerol-3-phosphate 3-phosphatidyltransferase (EC 2.7.8.5)
  genes: 78503
  Glycerol-3-phosphate + CDP-1,2-dipalmitoylglycerol <=> CMP + H+ + 1,2-dipalmitoyl-phosphatidylglycerol-phosphate
  Glycerol-3-phosphate + CDP-1-18:1(9Z)-2-16:0-glycerol <=> CMP + H+ + phosphatidylglycerophosphate (1-18:1(9Z), 2-16:1)

PlantSEED subsystem: CDP-diacylglycerol biosynthesis.
Class: Lipids
MetaCyc pathways covered: CDP-diacylglycerol biosynthesis I; CDP-diacylglycerol biosynthesis II